Organism: Alaudala cheleensis. Proteins placed by automatic annotation (unreviewed entries).

Sub-pathway: hypotaurine from L-cysteine
Step 1 of 2: cysteine dioxygenase (EC 1.13.11.20). Genes: Cdo1 (ALACHE_R03903, A0A7L2CFX8)
  L-cysteine + O2 = 3-sulfino-L-alanine + H(+) [RHEA:20441]

Pathway: taurine biosynthesis (organosulfur biosynthesis) in Alaudala cheleensis.
